Lipid A biosynthesis in Aquabacterium olei NBRC 110486

Genome GCF_003100395.1 (Betaproteobacteria); 9 of 9 orthologous groups present.

- LpxA, Acyl-[acyl carrier protein]--UDP-N-acetylglucosamine O-acyltransferase (COG1043; EC 2.3.1.129): DEH84_RS07805 (WP_109036289.1, 262 aa)
  a (3R)-hydroxyacyl-[ACP] + UDP-N-acetyl-alpha-D-glucosamine = a UDP-3-O-[(3R)-3-hydroxyacyl]-N-acetyl-alpha-D-glucosamine + holo-[ACP]
- LpxC, UDP-3-O-acyl-N-acetylglucosamine deacetylase (COG0774; EC 3.5.1.108): DEH84_RS02540 (WP_109034490.1, 311 aa)
  a UDP-3-O-[(3R)-3-hydroxyacyl]-N-acetyl-alpha-D-glucosamine + H2O = a UDP-3-O-[(3R)-3-hydroxyacyl]-alpha-D-glucosamine + acetate
- LpxD, UDP-3-O-[3-hydroxymyristoyl] glucosamine N-acyltransferase (COG1044; EC 2.3.1.191): DEH84_RS07795 (WP_109036285.1, 342 aa)
  a UDP-3-O-[(3R)-3-hydroxyacyl]-alpha-D-glucosamine + a (3R)-hydroxyacyl-[ACP] = a UDP-2-N,3-O-bis[(3R)-3-hydroxyacyl]-alpha-D-glucosamine + holo-[ACP] + H(+)
- LpxB, Lipid A disaccharide synthetase (COG0763; EC 2.4.1.182): DEH84_RS07810 (WP_245932718.1, 379 aa)
  a lipid X + a UDP-2-N,3-O-bis[(3R)-3-hydroxyacyl]-alpha-D-glucosamine = a lipid A disaccharide + UDP + H(+)
- LpxK, Tetraacyldisaccharide-1-P 4'-kinase (Lipid A 4'-kinase) (COG1663; EC 2.7.1.130): DEH84_RS08910 (WP_109036538.1, 354 aa)
  a lipid A disaccharide + ATP = a lipid IVA + ADP + H(+)
- KdsA, 3-deoxy-D-manno-octulosonic acid (KDO) 8-phosphate synthase (COG2877; EC 2.5.1.55): DEH84_RS09775 (WP_109036692.1, 285 aa)
  D-arabinose 5-phosphate + phosphoenolpyruvate + H2O = 3-deoxy-alpha-D-manno-2-octulosonate-8-phosphate + phosphate
- KdsB, CMP-2-keto-3-deoxyoctulosonic acid synthetase (COG1212; EC 2.7.7.38): DEH84_RS08900 (WP_109036536.1, 250 aa)
  3-deoxy-alpha-D-manno-oct-2-ulosonate + CTP = CMP-3-deoxy-beta-D-manno-octulosonate + diphosphate
- KdtA, 3-deoxy-D-manno-octulosonic-acid transferase (COG1519; EC 2.4.99.12;EC 2.4.99.13): DEH84_RS12110 (WP_245932578.1, 446 aa)
  a lipid IVA + CMP-3-deoxy-beta-D-manno-octulosonate = an alpha-Kdo-(2->6)-lipid IVA + CMP + H(+); an alpha-Kdo-(2->6)-lipid IVA + CMP-3-deoxy-beta-D-manno-octulosonate = an alpha-Kdo-(2->4)-alpha-Kdo-(2->6)-lipid IVA + CMP + H(+)
- LpxP, Palmitoleoyl-ACP: Kdo2-lipid-IV acyltransferase (COG1560; EC 2.3.1.242): DEH84_RS17155 (WP_109038074.1, 301 aa), DEH84_RS17160 (WP_109038075.1, 304 aa)
  (9Z)-hexadecenoyl-[ACP] + alpha-Kdo-(2->4)-alpha-Kdo-(2->6)-lipid IVA (E. coli) = (9Z)-hexadecenoyl-(Kdo)2-lipid IVA (E. coli) + holo-[ACP]
